L-histidine biosynthesis in Bradyrhizobium commune

Class: Amino-acid biosynthesis. Proteins placed by automatic annotation (unreviewed entries).

Sub-pathway: L-histidine from 5-phospho-alpha-D-ribose 1-diphosphate
Step 1 of 9: ATP phosphoribosyltransferase (EC 2.4.2.17). Genes: hisG (IC761_31800, A0A7S9D4F3)
  1-(5-phospho-beta-D-ribosyl)-ATP + diphosphate = 5-phospho-alpha-D-ribose 1-diphosphate + ATP [RHEA:18473]
Step 2 of 9: phosphoribosyl-ATP diphosphatase (EC 3.6.1.31). Genes: hisE (IC761_00920, A0A7S9D663), hisE (IC761_04870, A0A7S9H0I5)
  1-(5-phospho-beta-D-ribosyl)-ATP + H2O = 1-(5-phospho-beta-D-ribosyl)-5'-AMP + diphosphate + H(+) [RHEA:22828]
Step 3 of 9: phosphoribosyl-AMP cyclohydrolase (EC 3.5.4.19); phosphoribosyl-ATP diphosphatase (EC 3.6.1.31). Genes: hisI (IC761_14085, A0A7S9DAV0)
  1-(5-phospho-beta-D-ribosyl)-5'-AMP + H2O = 1-(5-phospho-beta-D-ribosyl)-5-[(5-phospho-beta-D-ribosylamino)methylideneamino]imidazole-4-carboxamide [RHEA:20049]
  1-(5-phospho-beta-D-ribosyl)-ATP + H2O = 1-(5-phospho-beta-D-ribosyl)-5'-AMP + diphosphate + H(+) [RHEA:22828]
Step 4 of 9: 1-(5-phosphoribosyl)-5-[(5-phosphoribosylamino)methylideneamino]imidazole-4-carboxamide isomerase (EC 5.3.1.16). Genes: hisA (IC761_00930, A0A7S9GZT7)
  1-(5-phospho-beta-D-ribosyl)-5-[(5-phospho-beta-D-ribosylamino)methylideneamino]imidazole-4-carboxamide = 5-[(5-phospho-1-deoxy-D-ribulos-1-ylimino)methylamino]-1-(5-phospho-beta-D-ribosyl)imidazole-4-carboxamide [RHEA:15469]
Step 5 of 9: imidazole glycerol-phosphate synthase (EC 4.3.2.10). Genes: hisF (IC761_00925, A0A7S9D696)
  5-[(5-phospho-1-deoxy-D-ribulos-1-ylimino)methylamino]-1-(5-phospho-beta-D-ribosyl)imidazole-4-carboxamide + L-glutamine = D-erythro-1-(imidazol-4-yl)glycerol 3-phosphate + 5-amino-1-(5-phospho-beta-D-ribosyl)imidazole-4-carboxamide + L-glutamate + H(+) [RHEA:24793]
Step 5 of 9: imidazole glycerol-phosphate synthase (EC 4.3.2.10); glutaminase (EC 3.5.1.2). Genes: hisH (IC761_00935, A0A7S9GZT6)
  5-[(5-phospho-1-deoxy-D-ribulos-1-ylimino)methylamino]-1-(5-phospho-beta-D-ribosyl)imidazole-4-carboxamide + L-glutamine = D-erythro-1-(imidazol-4-yl)glycerol 3-phosphate + 5-amino-1-(5-phospho-beta-D-ribosyl)imidazole-4-carboxamide + L-glutamate + H(+) [RHEA:24793]
  L-glutamine + H2O = L-glutamate + NH4(+) [RHEA:15889]
Step 6 of 9: imidazoleglycerol-phosphate dehydratase (EC 4.2.1.19). Genes: hisB (IC761_00945, A0A7S9H0F8)
  D-erythro-1-(imidazol-4-yl)glycerol 3-phosphate = 3-(imidazol-4-yl)-2-oxopropyl phosphate + H2O [RHEA:11040]
Step 7 of 9: histidinol-phosphate transaminase (EC 2.6.1.9). Genes: hisC (IC761_32950, A0A7S9D4S7)
  L-histidinol phosphate + 2-oxoglutarate = 3-(imidazol-4-yl)-2-oxopropyl phosphate + L-glutamate [RHEA:23744]
Step 9 of 9: histidinol dehydrogenase (EC 1.1.1.23). Genes: hisD (IC761_04560, A0A7S9D7D6)
  L-histidinol + 2 NAD(+) + H2O = L-histidine + 2 NADH + 3 H(+) [RHEA:20641]
